long-chain fatty acid activation

Organism: Capsella grandiflora
Source: CgrandifloraCyc enzyme list, placed on PMN pathways by enzyme name (computationally predicted pathway/genome database)

Reaction steps:
1. a long-chain fatty acid + coenzyme A + ATP => a long-chain fatty acyl-CoA + diphosphate + AMP (EC 6.2.1.3; RXN-7904)
   enzyme: Very long-chain acyl-CoA synthetase, encoded by Cagra.2387s0005, Cagra.3839s0008, Cagra.6624s0025, Cagra.6400s0007, Cagra.4399s0013, Cagra.1670s0010, Cagra.1255s0002, Cagra.1226s0047, Cagra.0096s0073, Cagra.3641s0025, Cagra.1772s0017

Genes (11): Cagra.2387s0005, Cagra.3839s0008, Cagra.6624s0025, Cagra.6400s0007, Cagra.4399s0013, Cagra.1670s0010, Cagra.1255s0002, Cagra.1226s0047, Cagra.0096s0073, Cagra.3641s0025, Cagra.1772s0017

Identifier: PWY-5143
Synonyms: long-chain acyl-CoA synthetase pathway
Pathway class: Metabolite Activation; Fatty Acid and Lipid Biosynthesis
Evidence in the reference record: experimental

Summary (from the reference record of this pathway):
Acyl-CoA synthetases (ACS) are important in intracellular movements of fatty acids. Intracellular membranes are generally barriers of acyl-CoAs, thus fatty acid transport involves the generation of free fatty acids and subsequent activation to acyl-CoAs after crossing the membrane. Acyl-CoAs are substrates for the biosynthesis of seed storage lipids, membrane lipids, wax, cutin and suberin. In plant cells, ACS activity has been detected in plastids, oil bodies, peroxisomes, mitochondria, and the ER. The Arabidopsis genome has nine functional genes encoding acyl-CoA synthetase[PMID 12177484]. Genetic and biochemical evidence have sorted physiological roles for some of them. The plastidial LACS9 contributes to the activation of de novo synthesized fatty acids during their exporting from the chloroplast[PMID 12177483]. LACS6 and LACS7 are peroxisome-localized and are involved in fatty acids beta-oxidation (fatty acid β-oxidation II (peroxisome)) in the peroxisome[PMID 12366803]. LACS2 is required for cutin biosynthesis (cutin biosynthesis). LACS2 was shown to activate the cutin monomer 16-hydroxypalmitate[PMID 14973169]. The resulted 16-hydroxypalmitoyl-CoA is a substrate for the second hydroxylation to yield another cutin monomer 10,16-dihydroxypalmitate.
